Vibrio kanaloae KH-4
====================

Carbohydrate-active enzymes of this genome, by CAZy family (locus or protein name [GenBank protein]).
Taxonomy ID: 170673
Lineage: cellular organisms; Bacteria; Pseudomonadati; Pseudomonadota; Gammaproteobacteria; Vibrionales; Vibrionaceae; Vibrio
Glycoside Hydrolases (GH) in 35 proteins; GlycosylTransferases (GT) in 32 proteins; Carbohydrate Esterases (CE) in 3 proteins; Auxiliary Activitys (AA) in 1 proteins; Carbohydrate-Binding Modules (CBM) in 13 proteins

GH1
  LWM38_19535 [UIJ42579.1]
GH3
  LWM38_11365 (NagZ) [UIJ40309.1]
GH9
  LWM38_02900 [UIJ41324.1]
GH13
  LWM38_19295 [UIJ42534.1]
  LWM38_10675 (TreC) [UIJ40182.1]
  LWM38_19305 [UIJ42536.1]
  LWM38_18080 [UIJ42314.1]
  LWM38_00035 [UIJ40845.1]
  LWM38_18700 [UIJ42424.1]
GH18+CBM5
  LWM38_20490 [UIJ42760.1]
GH19+CBM5
  LWM38_10945 [UIJ40236.1]
GH20
  LWM38_03985 [UIJ41512.1]
  LWM38_02890 [UIJ41322.1]
  LWM38_19815 [UIJ42632.1]
GH23
  LWM38_11335 [UIJ40303.1]
  LWM38_03430 (MltF) [UIJ41424.1]
  LWM38_02175 (MltC) [UIJ41196.1]
  LWM38_11305 [UIJ42227.1]
GH23+CBM50+CBM50+CBM50
  LWM38_10440 [UIJ40136.1]
GH32
  LWM38_14310 [UIJ42833.1]
GH43
  LWM38_19805 [UIJ42630.1]
GH73
  LWM38_04205 (FlgJ) [UIJ41556.1]
GH77
  LWM38_19185 (MalQ) [UIJ42516.1]
GH94
  LWM38_02885 [UIJ41321.1]
GH102
  LWM38_03495 (MltA) [UIJ41435.1]
GH103
  LWM38_09875 [UIJ40026.1]
GH133
  LWM38_19315 [UIJ42538.1]
GHnc
  LWM38_07460 [UIJ39582.1]
  LWM38_02655 [UIJ41277.1]
  LWM38_09190 (MltG) [UIJ39903.1]
  LWM38_03720 [UIJ41479.1]
GT1
  LWM38_12125 [UIJ40454.1]
GT2
  LWM38_03285 [UIJ41397.1]
  LWM38_13405 [UIJ40679.1]
  LWM38_04065 [UIJ41528.1]
  LWM38_07185 [UIJ42111.1]
  LWM38_08690 [UIJ39806.1]
  LWM38_04905 [UIJ41686.1]
  LWM38_13295 [UIJ40657.1]
  LWM38_13240 [UIJ40646.1]
GT2+GT4+GT4
  LWM38_13245 [UIJ40647.1]
GT4
  LWM38_13075 [UIJ40617.1]
  LWM38_13235 [UIJ40645.1]
  LWM38_07215 [UIJ42117.1]
  LWM38_13410 [UIJ40680.1]
  LWM38_13085 [UIJ40619.1]
  LWM38_13080 [UIJ40618.1]
  LWM38_07190 [UIJ42112.1]
GT5
  LWM38_08925 (GlgA) [UIJ39851.1]
GT19
  LWM38_10485 (LpxB) [UIJ40145.1]
GT28
  LWM38_11745 (MurG) [UIJ40383.1]
GT30
  LWM38_13420 (WaaA) [UIJ40682.1]
GT35
  LWM38_19190 [UIJ42517.1]
GT51
  LWM38_02835 (MrcB) [UIJ41311.1]
  LWM38_01210 [UIJ41035.1]
GT119
  LWM38_11750 (FtsW) [UIJ40384.1]
  LWM38_03725 (RodA) [UIJ41480.1]
GT121
  LWM38_13365 [UIJ40671.1]
  LWM38_07210 [UIJ42116.1]
GTnc
  LWM38_07200 [UIJ42114.1]
  LWM38_17015 [UIJ43327.1]
  LWM38_13385 (PseG) [UIJ40675.1]
CE4
  LWM38_20745 (PuuE) [UIJ42809.1]
CE9
  LWM38_10090 (NagA) [UIJ40067.1]
CE11
  LWM38_11720 (LpxC) [UIJ40378.1]
AA10+CBM5
  LWM38_06640 [UIJ42191.1]
CBM5+GH18+CBM5
  LWM38_17555 [UIJ43416.1]
CBM41+CBM48+GH13
  LWM38_19290 (PulA) [UIJ43489.1]
CBM48+GH13
  LWM38_19335 (GlgX) [UIJ42542.1]
  LWM38_19180 (GlgB) [UIJ42515.1]
CBM50
  LWM38_02530 (NlpD) [UIJ41263.1]
  LWM38_18665 [UIJ42417.1]
  LWM38_14070 [UIJ40795.1]
CBM50+CBM50+CBM50
  LWM38_12805 [UIJ40579.1]